A KEGG organism pathway
Organism: Sesamum indicum (sesame) (Eukaryotes > Plants > Eudicots > Sesame family)
Derived from the reference map by orthology, which does not show that the pathway is active here.

Reaction sequence 1
(1) L-Glutamate => N-Acetyl-L-glutamate. Acetyl-CoA + L-Glutamate <=> CoA + N-Acetyl-L-glutamate (R00259, EC 2.3.1.1). Catalysed by glutamate N-acetyltransferase / amino-acid N-acetyltransferase: 105174420; amino-acid N-acetyltransferase: 105179660, 105158587, 105177830, 105177832.
(2) N-Acetyl-L-glutamate => N-Acetyl-L-glutamate 5-phosphate. ATP + N-Acetyl-L-glutamate <=> ADP + N-Acetyl-L-glutamate 5-phosphate (R02649, EC 2.7.2.8). Catalysed by acetylglutamate kinase: NAGK (105178118).
(3) N-Acetyl-L-glutamate 5-phosphate => N-Acetyl-L-glutamate 5-semialdehyde. N-Acetyl-L-glutamate 5-semialdehyde + Orthophosphate + NADP+ <=> N-Acetyl-L-glutamate 5-phosphate + NADPH + H+ (R03443, EC 1.2.1.38). Catalysed by N-acetyl-gamma-glutamyl-phosphate reductase: 105169577, 105172856.
(4) N-Acetyl-L-glutamate 5-semialdehyde => N-Acetylornithine. N-Acetylornithine + 2-Oxoglutarate <=> N-Acetyl-L-glutamate 5-semialdehyde + L-Glutamate (R02283, EC 2.6.1.11). Catalysed by acetylornithine aminotransferase: 105164944, 105158340.
(5) N-Acetylornithine => L-Ornithine. N-Acetylornithine + H2O <=> Acetate + L-Ornithine (R00669, EC 3.5.1.14, 3.5.1.16). Catalysed by acetylornithine deacetylase: 105155951; aminoacylase: 105159481, AQI (105172986). Alternatively: N-Acetylornithine + L-Glutamate <=> L-Ornithine + N-Acetyl-L-glutamate (R02282, EC 2.3.1.35). Catalysed by glutamate N-acetyltransferase / amino-acid N-acetyltransferase: 105174420.

Reaction sequence 2
(1) Carbamoyl phosphate + L-Ornithine => L-Citrulline. Carbamoyl phosphate + L-Ornithine <=> Orthophosphate + L-Citrulline (R01398, EC 2.1.3.3). Catalysed by ornithine carbamoyltransferase: OTC (105175725).
(2) L-Citrulline + L-Aspartate => N-(L-Arginino)succinate. ATP + L-Citrulline + L-Aspartate <=> AMP + Diphosphate + N-(L-Arginino)succinate (R01954, EC 6.3.4.5). Catalysed by argininosuccinate synthase: LOC105163023 (105163023), LOC105165186 (105165186).
(3) N-(L-Arginino)succinate => L-Arginine + Fumarate. N-(L-Arginino)succinate <=> Fumarate + L-Arginine (R01086, EC 4.3.2.1). Catalysed by argininosuccinate lyase: 105173494.

Further reactions
* N-Acetyl-L-citrulline => L-Citrulline. N-Acetyl-L-citrulline + H2O <=> Acetate + L-Citrulline (R09107, EC 3.5.1.16). Catalysed by acetylornithine deacetylase: 105155951.
* Ammonia => L-Glutamine. ATP + L-Glutamate + Ammonia <=> ADP + Orthophosphate + L-Glutamine (R00253, EC 6.3.1.2). Catalysed by glutamine synthetase: 105156948, 105158210, 105165713, 105167750, 105171412.
* L-Arginine => L-Ornithine + Urea. L-Arginine + H2O <=> L-Ornithine + Urea (R00551, EC 3.5.3.1). Catalysed by arginase: 105171167.
* L-Glutamate <=> Ammonia. L-Glutamate + NAD+ + H2O <=> 2-Oxoglutarate + Ammonia + NADH + H+ (R00243, EC 1.4.1.3). Catalysed by glutamate dehydrogenase (NAD(P)+): GDH1 (105159631), 105160672, 105166945.
* L-Glutamate <=> Ammonia. L-Glutamate + NADP+ + H2O <=> 2-Oxoglutarate + Ammonia + NADPH + H+ (R00248, EC 1.4.1.3, 1.4.1.4). Catalysed by glutamate dehydrogenase (NAD(P)+): GDH1, 105160672, 105166945; glutamate dehydrogenase (NADP+): 105157721.
* L-Arginine <=> L-Citrulline. 2 L-Arginine + 4 Oxygen + 3 NADPH + 3 H+ <=> 2 Nitric oxide + 2 L-Citrulline + 3 NADP+ + 4 H2O (R00557, EC 1.14.13.39). Catalysed by nitric oxide-associated protein 1, plant: NOA1 (105160612).
* Urea => Ammonia + HCO3-. Urea + 2 H2O <=> HCO3- + 2 Ammonia (R13420, EC 3.5.1.5). Catalysed by urease: URE (105168388).
* 2-Oxoglutarate => L-Glutamate. L-Alanine + 2-Oxoglutarate <=> Pyruvate + L-Glutamate (R00258, EC 2.6.1.2). Catalysed by alanine transaminase: ALAAT2 (105157882), 105162863; glutamate--glyoxylate aminotransferase: AOAT2 (105156639), 105168292.
* 2-Oxoglutarate => L-Glutamate. L-Aspartate + 2-Oxoglutarate <=> Oxaloacetate + L-Glutamate (R00355, EC 2.6.1.1). Catalysed by aspartate aminotransferase, chloroplastic: 105167001, ASP5 (105165023); aspartate aminotransferase, cytoplasmic: ASP2 (105162085), ASP3 (105170896); aspartate aminotransferase, mitochondrial: ASP1 (105165617).

Name of this pathway: Arginine biosynthesis - Sesamum indicum (sesame)
KEGG pathway sind00220
Class: Metabolism > Amino acid metabolism

Modules complete in this genome
* Ornithine biosynthesis, glutamate => ornithine (M00028)
* Arginine biosynthesis, ornithine => arginine (M00844)
